XMP biosynthesis via de novo pathway in Cyclobacterium xiamenense

Class: Purine metabolism. Proteins placed by automatic annotation (unreviewed entries).

Sub-pathway: XMP from IMP
Step 1 of 1: IMP dehydrogenase (EC 1.1.1.205). Genes: guaB (SAMN05192553_102464, A0A1H6W3U5)
  IMP + NAD(+) + H2O = XMP + NADH + H(+) [RHEA:11708]
